# Sulfur metabolism - Natronomonas salina
KEGG pathway nsal00920
Organism: Natronomonas salina (Prokaryotes > Archaea > Methanobacteriota > Natronomonas)
Derived from the reference map by orthology, which does not show that the pathway is active here.
Class: Metabolism > Energy metabolism

Sulfur is an essential element for life and the metabolism of organic sulfur compounds plays an important role in the global sulfur cycle. Sulfur occurs in various oxidation states ranging from +6 in sulfate to -2 in sulfide (H2S). Sulfate reduction can occur in both an energy consuming assimilatory pathway and an energy producing dissimilatory pathway. The assimilatory pathway, which is found in a wide range of organisms, produces reduced sulfur compounds for the biosynthesis of S-containing amino acids and does not lead to direct excretion of sulfide. In the dissimilatory pathway, which is restricted to obligatory anaerobic bacterial and archaeal lineages, sulfate (or sulfur) is the terminal electron acceptor of the respiratory chain producing large quantities of inorganic sulfide. Both pathways start from the activation of sulfate by reaction with ATP to form adenylyl sulfate (APS). In the assimilatory pathway APS is converted to 3'-phosphoadenylyl sulfate (PAPS) and then reduced to sulfite, and sulfite is further reduced to sulfide by the assimilatory sulfite reductase. In the dissimilatory pathway APS is directly reduced to sulfite, and sulfite is further reduced to sulfide by the dissimilatory sulfite reductase. The capacity for oxidation of sulfur is quite widespread among bacteria and archaea, comprising phototrophs and chemolithoautotrophs. The SOX (sulfur-oxidation) system is a well-known sulfur oxidation pathway and is found in both photosynthetic and non-photosynthetic sulfur-oxidizing bacteria. Green sulfur bacteria and purple sulfur bacteria carry out anoxygenic photosynthesis with reduced sulfur compounds such as sulfide and elemental sulfur, as well as thiosulfate (in some species with the SOX system), as the electron donor for photoautotrophic growth. In some chemolithoautotrophic sulfur oxidizers (such as Thiobacillus denitrificans), it has been suggested that dissimilatory sulfur reduction enzymes operate in the reverse direction, forming a sulfur oxidation pathway from sulfite to APS and then to sulfate.

Cysteine biosynthesis, serine => cysteine (module M00021, complete in this genome):
(1) L-Serine => O-Acetyl-L-serine. L-Serine + Acetyl-CoA <=> O-Acetyl-L-serine + CoA (R00586, EC 2.3.1.30). Catalysed by serine O-acetyltransferase: cysE (HWV07_02035).
(2) O-Acetyl-L-serine + Hydrogen sulfide => L-Cysteine. O-Acetyl-L-serine + Hydrogen sulfide <=> L-Cysteine + Acetate (R00897, EC 2.5.1.47). Catalysed by cysteine synthase: HWV07_00325.

Further reactions:
- Adenylyl sulfate => 3'-Phosphoadenylyl sulfate. ATP + Adenylyl sulfate <=> ADP + 3'-Phosphoadenylyl sulfate (R00509, EC 2.7.1.25). Catalysed by adenylylsulfate kinase: cysC (HWV07_15500).
- 3'-Phosphoadenylyl sulfate => Sulfite. Thioredoxin + 3'-Phosphoadenylyl sulfate <=> Thioredoxin disulfide + Sulfite + Adenosine 3',5'-bisphosphate (R02021, EC 1.8.4.8). Catalysed by phosphoadenosine phosphosulfate reductase: HWV07_05660.
- Thiosulfate => Tetrathionate. 2 Thiosulfate + Decylubiquinone <=> Tetrathionate + Decylubiquinol (R07177, EC 1.8.5.2). Catalysed by thiosulfate dehydrogenase (quinone) large subunit: HWV07_04155, HWV07_09070, HWV07_11080, HWV07_11160, HWV07_11200, HWV07_13880.
- Thiosulfate => Sulfite. Thiosulfate + Cyanide ion <=> Sulfite + Thiocyanate (R01931, EC 2.8.1.1). Catalysed by thiosulfate/3-mercaptopyruvate sulfurtransferase: HWV07_01125, HWV07_01130.
- L-Homoserine => O-Succinyl-L-homoserine. Succinyl-CoA + L-Homoserine <=> CoA + O-Succinyl-L-homoserine (R01777, EC 2.3.1.46). Catalysed by homoserine O-acetyltransferase/O-succinyltransferase: metX (HWV07_12410).

Compounds on the reference map, across all species:
Acetate; Succinate; 3'-Phosphoadenylyl sulfate; Adenosine 3',5'-bisphosphate; Sulfate; L-Serine; L-Methionine; Acetaldehyde; Sulfur; Sulfite; L-Cysteine; L-Homocysteine; Propanoate; Adenylyl sulfate; Taurine; L-Homoserine; Hydrogen sulfide; Thiosulfate; Methanethiol; Acrylic acid; Dimethyl sulfide; Propenoyl-CoA; O-Acetyl-L-serine; 3-Hydroxypropanoate; O-Succinyl-L-homoserine; 4-Methylthio-2-oxobutanoic acid; Trithionate; Tetrathionate; S-Methyl-L-methionine; 2-(Methylthio)ethanesulfonate; S,S-Dimethyl-beta-propiothetin; 3-(Methylthio)propanoate; Dimethyl sulfone; Dimethyl sulfoxide; Methanesulfonic acid; Alkanesulfonate; S-Sulfanylglutathione; Polysulfide; 3-(Methylthio)propanoyl-CoA; 3-(Methylthio)acryloyl-CoA; (2R)-2-Hydroxy-4-(methylsulfanyl)butanoate; (2R)-4-(Dimethylsulfaniumyl)-2-hydroxybutanoate; Protein-trisulfide; 3-Aminopropyl(dimethyl)sulfanium; 3-Dimethylsulfoniopropionaldehyde

Modules complete in this genome:
- Cysteine biosynthesis, serine => cysteine (M00021)

Related pathways:
- Glycine, serine and threonine metabolism; Cysteine and methionine metabolism; Propanoate metabolism; Methane metabolism; Other carbon fixation pathways
